# Amino acid metabolism > degradation > arginine > urease accessory protein activities > urease accessory protein (ureG)

Organism: Zea mays
Source: MapMan bin assignment (PLAZA 5.0)

Genes assigned to this bin (1):
- LOC100217046 (uncharacterized LOC100217046)

Identifier: 4.2.1.3.3
Parent bin: Amino acid metabolism > degradation > arginine > urease accessory protein activities
